EMBL GEMs Salinispora tropica CNB 440: Transport, Inner Membrane
Organism: Salinispora tropica CNB 440
102 reactions and 44 genes.
The model file names no subsystems; reactions are grouped by the subsystem or pathway that their identifiers have in BiGG, VMH, KEGG or MetaCyc, so a group may be only a fragment of its pathway.

- 1,2-Diacyl-sn-glycerol (didodecanoyl, n-C12:0) [periplasm] → 1,2-Diacyl-sn-glycerol (didodecanoyl, n-C12:0) [cytosol]. 1,2 diacylglycerol transport via flipping (periplasm to cytoplasm, n-C12:0), no gene assigned.
- 1,2-Diacyl-sn-glycerol (ditetradecanoyl, n-C14:0) [periplasm] → 1,2-Diacyl-sn-glycerol (ditetradecanoyl, n-C14:0) [cytosol]. 1,2 diacylglycerol transport via flipping (periplasm to cytoplasm, n-C14:0), no gene assigned.
- 1,2-Diacyl-sn-glycerol (ditetradec-7-enoyl, n-C14:1) [periplasm] → 1,2-Diacyl-sn-glycerol (ditetradec-7-enoyl, n-C14:1) [cytosol]. 1,2 diacylglycerol transport via flipping (periplasm to cytoplasm, n-C14:1), no gene assigned.
- 1,2-Diacyl-sn-glycerol (dihexadec-9-enoyl, n-C16:1) [periplasm] → 1,2-Diacyl-sn-glycerol (dihexadec-9-enoyl, n-C16:1) [cytosol]. 1,2 diacylglycerol transport via flipping (periplasm to cytoplasm, n-C16:1), no gene assigned.
- 1,2-Diacyl-sn-glycerol (dioctadecanoyl, n-C18:0) [periplasm] → 1,2-Diacyl-sn-glycerol (dioctadecanoyl, n-C18:0) [cytosol]. 1,2 diacylglycerol transport via flipping (periplasm to cytoplasm, n-C18:0), no gene assigned.
- 1,2-Diacyl-sn-glycerol (dioctadec-11-enoyl, n-C18:1) [periplasm] → 1,2-Diacyl-sn-glycerol (dioctadec-11-enoyl, n-C18:1) [cytosol]. 1,2 diacylglycerol transport via flipping (periplasm to cytoplasm, n-C18:1), no gene assigned.
- 2-Acyl-sn-glycero-3-phosphoethanolamine (n-C12:0) [periplasm] → 2-Acyl-sn-glycero-3-phosphoethanolamine (n-C12:0) [cytosol]. 2-Acyl-sn-glycero-3-phosphoethanolamine (n-C12:0) transporter via facilitated diffusion (periplasm), encoded by WP_012013520.1.
- 2-Acyl-sn-glycero-3-phosphoethanolamine (n-C14:0) [periplasm] → 2-Acyl-sn-glycero-3-phosphoethanolamine (n-C14:0) [cytosol]. 2-Acyl-sn-glycero-3-phosphoethanolamine (n-C14:0) transporter via facilitated diffusion (periplasm), encoded by WP_012013520.1.
- 2-Acyl-sn-glycero-3-phosphoethanolamine (n-C14:1) [periplasm] → 2-Acyl-sn-glycero-3-phosphoethanolamine (n-C14:1) [cytosol]. 2-Acyl-sn-glycero-3-phosphoethanolamine (n-C14:1) transporter via facilitated diffusion (periplasm), encoded by WP_012013520.1.
- 2-Acyl-sn-glycero-3-phosphoethanolamine (n-C16:0) [periplasm] → 2-Acyl-sn-glycero-3-phosphoethanolamine (n-C16:0) [cytosol]. 2-Acyl-sn-glycero-3-phosphoethanolamine (n-C16:0) transporter via facilitated diffusion (periplasm), encoded by WP_012013520.1.
- 2-Acyl-sn-glycero-3-phosphoethanolamine (n-C16:1) [periplasm] → 2-Acyl-sn-glycero-3-phosphoethanolamine (n-C16:1) [cytosol]. 2-Acyl-sn-glycero-3-phosphoethanolamine (n-C16:1) transporter via facilitated diffusion (periplasm), encoded by WP_012013520.1.
- 2-Acyl-sn-glycero-3-phosphoethanolamine (n-C18:0) [periplasm] → 2-Acyl-sn-glycero-3-phosphoethanolamine (n-C18:0) [cytosol]. 2-Acyl-sn-glycero-3-phosphoethanolamine (n-C18:0) transporter via facilitated diffusion (periplasm), encoded by WP_012013520.1.
- 2-Acyl-sn-glycero-3-phosphoethanolamine (n-C18:1) [periplasm] → 2-Acyl-sn-glycero-3-phosphoethanolamine (n-C18:1) [cytosol]. 2-Acyl-sn-glycero-3-phosphoethanolamine (n-C18:1) transporter via facilitated diffusion (periplasm), encoded by WP_012013520.1.
- 2-Acyl-sn-glycero-3-phosphoglycerol (n-C12:0) [periplasm] → 2-Acyl-sn-glycero-3-phosphoglycerol (n-C12:0) [cytosol]. 2-Acyl-sn-glycero-3-phosphoglycerol (n-C12:0) transporter via facilitated diffusion (periplasm), encoded by WP_012013520.1.
- 2-Acyl-sn-glycero-3-phosphoglycerol (n-C14:0) [periplasm] → 2-Acyl-sn-glycero-3-phosphoglycerol (n-C14:0) [cytosol]. 2-Acyl-sn-glycero-3-phosphoglycerol (n-C14:0) transporter via facilitated diffusion (periplasm), encoded by WP_012013520.1.
- 2-Acyl-sn-glycero-3-phosphoglycerol (n-C14:1) [periplasm] → 2-Acyl-sn-glycero-3-phosphoglycerol (n-C14:1) [cytosol]. 2-Acyl-sn-glycero-3-phosphoglycerol (n-C14:1) transporter via facilitated diffusion (periplasm), encoded by WP_012013520.1.
- 2-Acyl-sn-glycero-3-phosphoglycerol (n-C16:0) [periplasm] → 2-Acyl-sn-glycero-3-phosphoglycerol (n-C16:0) [cytosol]. 2-Acyl-sn-glycero-3-phosphoglycerol (n-C16:0) transporter via facilitated diffusion (periplasm), encoded by WP_012013520.1.
- 2-Acyl-sn-glycero-3-phosphoglycerol (n-C16:1) [periplasm] → 2-Acyl-sn-glycero-3-phosphoglycerol (n-C16:1) [cytosol]. 2-Acyl-sn-glycero-3-phosphoglycerol (n-C16:1) transporter via facilitated diffusion (periplasm), encoded by WP_012013520.1.
- 2-Acyl-sn-glycero-3-phosphoglycerol (n-C18:0) [periplasm] → 2-Acyl-sn-glycero-3-phosphoglycerol (n-C18:0) [cytosol]. 2-Acyl-sn-glycero-3-phosphoglycerol (n-C18:0) transporter via facilitated diffusion (periplasm), encoded by WP_012013520.1.
- 2-Acyl-sn-glycero-3-phosphoglycerol (n-C18:1) [periplasm] → 2-Acyl-sn-glycero-3-phosphoglycerol (n-C18:1) [cytosol]. 2-Acyl-sn-glycero-3-phosphoglycerol (n-C18:1) transporter via facilitated diffusion (periplasm), encoded by WP_012013520.1.
- H+ [periplasm] + 4-Hydroxybenzaldehyde [periplasm] → H+ [cytosol] + 4-Hydroxybenzaldehyde [cytosol]. 4-hydroxybenzoaldehyde transport in via proton symport  (periplasm), no gene assigned.
- H+ [periplasm] + 4-Hydroxyphenylacetate [periplasm] → H+ [cytosol] + 4-Hydroxyphenylacetate [cytosol]. 4 hydroxyphenylacetate transport in via proton symport periplasm, encoded by WP_011905893.1.
- Acetate [periplasm] + H+ [periplasm] ⇌ Acetate [cytosol] + H+ [cytosol]. Acetate reversible transport via proton symport (periplasm), encoded by WP_012015689.1.
- Acetate [periplasm] + Sodium [periplasm] ⇌ Acetate [cytosol] + Sodium [cytosol]. Na+/Acetate symport (periplasm), encoded by WP_012015689.1.
- Adenosine [periplasm] + H+ [periplasm] ⇌ Adenosine [cytosol] + H+ [cytosol]. Adenosine transport in via proton symport (periplasm), no gene assigned.
- ATP [cytosol] + H2O [cytosol] + D-Alanyl-D-alanine [periplasm] → ADP [cytosol] + D-Alanyl-D-alanine [cytosol] + H+ [cytosol] + Phosphate [cytosol]. D-alanyl-D-alanine (DalaDala) transport via ABC system (periplasm), encoded by WP_011904137.1 and WP_011904138.1 and WP_011904140.1 and WP_011905566.1 and WP_012015025.1.
- L-Arabinose [periplasm] + H+ [periplasm] ⇌ L-Arabinose [cytosol] + H+ [cytosol]. L-arabinose transport via proton symport (periplasm), encoded by WP_012013960.1.
- L-Aspartate [periplasm] + H+ [periplasm] → L-Aspartate [cytosol] + H+ [cytosol]. L-aspartate transport in via proton symport (periplasm), encoded by WP_011905257.1.
- Butyrate (n-C4:0) [periplasm] + H+ [periplasm] ⇌ Butyrate (n-C4:0) [cytosol] + H+ [cytosol]. Butyrate transport via proton symport, reversible (periplasm), encoded by WP_012015689.1.
- Butyrate (n-C4:0) [periplasm] + Sodium [periplasm] → Butyrate (n-C4:0) [cytosol] + Sodium [cytosol]. Butyrate transport via sodium symport (periplasm), encoded by WP_012015689.1.
- H+ [periplasm] + Benzyl alcohol [periplasm] → H+ [cytosol] + Benzyl alcohol [cytosol]. Benzyl alcohol transport in via proton symport (periplasm), no gene assigned.
- ATP [cytosol] + H2O [cytosol] + Calcium [periplasm] → ADP [cytosol] + Calcium [cytosol] + H+ [cytosol] + Phosphate [cytosol]. Calcium transport via ABC system (periplasm) (EC 3.6.3.8), encoded by WP_011905114.1.
- Phosphoenolpyruvate [cytosol] + Cellobiose [extracellular space] → Pyruvate [cytosol] + 6pgg c [cytosol]. Cellobiose transport via PEPPyr PTS, no gene assigned.
- H+ [periplasm] + Pyruvate [periplasm] ⇌ H+ [cytosol] + Pyruvate [cytosol]. Pyruvate reversible transport via proton symport (periplasm), encoded by WP_012015689.1.
- ATP [cytosol] + H2O [cytosol] + Cys-Gly [periplasm] → ADP [cytosol] + Cys-Gly [cytosol] + H+ [cytosol] + Phosphate [cytosol]. L-Cysteinylglycine (Cys-Gly) transport via ABC system (periplasm), encoded by WP_011904137.1 and WP_011904138.1 and WP_011904140.1 and WP_011905566.1 and WP_012015025.1.
- ATP [cytosol] + H2O [cytosol] + Cu2+ [periplasm] → ADP [cytosol] + Cu2+ [cytosol] + H+ [cytosol] + Phosphate [cytosol]. Copper transport via ABC system (periplasm) (EC 3.6.3.4), encoded by WP_012014643.1 and WP_012014644.1 and WP_012014645.1.
- Cytidine [periplasm] + H+ [periplasm] ⇌ Cytidine [cytosol] + H+ [cytosol]. Cytidine transport in via proton symport (periplasm), no gene assigned.
- Deoxyadenosine [periplasm] + H+ [periplasm] → Deoxyadenosine [cytosol] + H+ [cytosol]. Deoxyadenosine transport in via proton symport (periplasm), no gene assigned.
- Deoxyguanosine [periplasm] + H+ [periplasm] → Deoxyguanosine [cytosol] + H+ [cytosol]. Deoxyguanosine transport in via proton symport (periplasm), no gene assigned.
- ATP [cytosol] + CoA [cytosol] + Butyrate (n-C4:0) [periplasm] + H+ [periplasm] → AMP [cytosol] + Butanoyl-CoA [cytosol] + H+ [cytosol] + Diphosphate [cytosol]. Fatty-acid--CoA ligase (butanoate transport via vectoral Co-A coupling), encoded by WP_011904591.1.
- ATP [cytosol] + Enterochelin [cytosol] + H2O [cytosol] → ADP [cytosol] + H+ [cytosol] + Phosphate [cytosol] + Enterochelin [periplasm]. Enterochelin transport2 via ABC system periplasm, encoded by WP_012014992.1.
- Enterochelin [cytosol] + H+ [periplasm] → H+ [cytosol] + Enterochelin [periplasm]. Enterochelin transport (secretion), encoded by WP_011904344.1.
- D-Galactose [periplasm] + H+ [periplasm] → D-Galactose [cytosol] + H+ [cytosol]. D-galactose transport in via proton symport (periplasm), encoded by WP_012013943.1.
- ATP [cytosol] + H2O [cytosol] + D-Glucose [periplasm] → ADP [cytosol] + D-Glucose [cytosol] + H+ [cytosol] + Phosphate [cytosol]. D-glucose transport via ABC system (periplasm) (EC 3.6.3.17), encoded by WP_012014473.1 and WP_012014474.1 and WP_026275737.1 and WP_028564234.1.
- D-Gluconate [periplasm] + H+ [periplasm] ⇌ D-Gluconate [cytosol] + H+ [cytosol]. D-gluconate transport via proton symport, reversible (periplasm), no gene assigned.
- D-Glucose [periplasm] + H+ [periplasm] → D-Glucose [cytosol] + H+ [cytosol]. D-glucose transport in via proton symport (periplasm), encoded by WP_012013943.1.
- 4-Aminobutanoate [cytosol] + L-Glutamate [periplasm] ⇌ L-Glutamate [cytosol] + 4-Aminobutanoate [periplasm]. 4-aminobutyrate/glutamate antiport (periplasm), encoded by WP_012015567.1.
- L-Glutamate [periplasm] + H+ [periplasm] ⇌ L-Glutamate [cytosol] + H+ [cytosol]. L-glutamate transport via proton symport, reversible (periplasm), encoded by WP_011905257.1.
- Glycerol [cytosol] ⇌ Glycerol [periplasm]. Glycerol transport via channel (periplasm), encoded by WP_011904414.1 (can also be spontaneous).
- Guanosine [periplasm] + H+ [periplasm] → Guanosine [cytosol] + H+ [cytosol]. Guanosine transport in via proton symport (periplasm), no gene assigned.
- H2O [periplasm] ⇌ H2O [cytosol]. H2O transport via diffusion (periplasm), spontaneous (no gene).
- H+ [periplasm] + Hexanoate (n-C6:0) [periplasm] ⇌ H+ [cytosol] + Hexanoate (n-C6:0) [cytosol]. Hexanoate transport via proton symport, reversible (periplasm), no gene assigned.
- ATP [cytosol] + H2O [cytosol] + L-Isoleucine [periplasm] → ADP [cytosol] + H+ [cytosol] + L-Isoleucine [cytosol] + Phosphate [cytosol]. L-isoleucine transport via ABC system (periplasm), encoded by (WP_011904673.1 and WP_011905695.1 and WP_011905696.1 and WP_012014360.1 and WP_012014361.1) or (WP_011905695.1 and WP_011905696.1 and WP_012014359.1 and WP_012014360.1 and WP_012014361.1).
- H+ [periplasm] + Inosine [periplasm] ⇌ H+ [cytosol] + Inosine [cytosol]. Inosine transport in via proton symport (periplasm), no gene assigned.
- ATP [cytosol] + H2O [cytosol] + L-Leucine [periplasm] → ADP [cytosol] + H+ [cytosol] + L-Leucine [cytosol] + Phosphate [cytosol]. L-leucine transport via ABC system (periplasm), encoded by (WP_011904673.1 and WP_011905695.1 and WP_011905696.1 and WP_012014360.1) or (WP_011904673.1 and WP_011905695.1 and WP_011905696.1 and WP_012014360.1 and WP_012014361.1) or (WP_011905695.1 and WP_011905696.1 and WP_012014359.1 and WP_012014360.1 and WP_012014361.1).
- L-Lysine [cytosol] + H+ [periplasm] → H+ [cytosol] + L-Lysine [periplasm]. L-lysine transport out via proton antiport (cytoplasm to periplasm), encoded by WP_012013692.1.
- H+ [periplasm] + Nitrate [periplasm] → H+ [cytosol] + Nitrate [cytosol]. Nitrate transport in via proton symport (periplasm), encoded by WP_011904097.1.
- ATP [cytosol] + H2O [cytosol] + 1,2-didodecanoyl-sn-glycerol 3-phosphate [cytosol] → ADP [cytosol] + H+ [cytosol] + Phosphate [cytosol] + 1,2-didodecanoyl-sn-glycerol 3-phosphate [periplasm]. Phosphatidate transport via ABC system (n-C12:0, periplasm), encoded by WP_011904753.1 or WP_012014286.1.
- ATP [cytosol] + H2O [cytosol] + 1,2-ditetradecanoyl-sn-glycerol 3-phosphate [cytosol] → ADP [cytosol] + H+ [cytosol] + Phosphate [cytosol] + 1,2-ditetradecanoyl-sn-glycerol 3-phosphate [periplasm]. Phosphatidate transport via ABC system (n-C14:0, periplasm), encoded by WP_011904753.1 or WP_012014286.1.
- ATP [cytosol] + H2O [cytosol] + 1,2-ditetradec-7-enoyl-sn-glycerol 3-phosphate [cytosol] → ADP [cytosol] + H+ [cytosol] + Phosphate [cytosol] + 1,2-ditetradec-7-enoyl-sn-glycerol 3-phosphate [periplasm]. Phosphatidate transport via ABC system (n-C14:1, periplasm), encoded by WP_011904753.1 or WP_012014286.1.
- ATP [cytosol] + H2O [cytosol] + 1,2-dihexadec-9-enoyl-sn-glycerol 3-phosphate [cytosol] → ADP [cytosol] + H+ [cytosol] + Phosphate [cytosol] + 1,2-dihexadec-9-enoyl-sn-glycerol 3-phosphate [periplasm]. Phosphatidate transport via ABC system (n-C16:1, periplasm), encoded by WP_011904753.1 or WP_012014286.1.
- ATP [cytosol] + H2O [cytosol] + 1,2-dioctadecanoyl-sn-glycerol 3-phosphate [cytosol] → ADP [cytosol] + H+ [cytosol] + Phosphate [cytosol] + 1,2-dioctadecanoyl-sn-glycerol 3-phosphate [periplasm]. Phosphatidate transport via ABC system (n-C18:0, periplasm), encoded by WP_011904753.1 or WP_012014286.1.
- ATP [cytosol] + H2O [cytosol] + 1,2-dioctadec-11-enoyl-sn-glycerol 3-phosphate [cytosol] → ADP [cytosol] + H+ [cytosol] + Phosphate [cytosol] + 1,2-dioctadec-11-enoyl-sn-glycerol 3-phosphate [periplasm]. Phosphatidate transport via ABC system (n-C18:1, periplasm), encoded by WP_011904753.1 or WP_012014286.1.
- Sodium [periplasm] + Phenylacetic acid [periplasm] ⇌ Sodium [cytosol] + Phenylacetic acid [cytosol]. Phenylacetic acid transport via sodium symport MSF, no gene assigned.
- ATP [cytosol] + H2O [cytosol] + Phosphatidylethanolamine (didodecanoyl, n-C12:0) [cytosol] → ADP [cytosol] + H+ [cytosol] + Phosphate [cytosol] + Phosphatidylethanolamine (didodecanoyl, n-C12:0) [periplasm]. Phosphatidylethanolamine transport via ABC system (n-C12:0, periplasm), encoded by WP_011904753.1 or WP_011906089.1 or WP_012014286.1.
- ATP [cytosol] + H2O [cytosol] + Phosphatidylethanolamine (ditetradecanoyl, n-C14:0) [cytosol] → ADP [cytosol] + H+ [cytosol] + Phosphate [cytosol] + Phosphatidylethanolamine (ditetradecanoyl, n-C14:0) [periplasm]. Phosphatidylethanolamine transport via ABC system (n-C14:0, periplasm), encoded by WP_011904753.1 or WP_012014286.1.
- ATP [cytosol] + H2O [cytosol] + Phosphatidylethanolamine (ditetradec-7-enoyl, n-C14:1) [cytosol] → ADP [cytosol] + H+ [cytosol] + Phosphate [cytosol] + Phosphatidylethanolamine (ditetradec-7-enoyl, n-C14:1) [periplasm]. Phosphatidylethanolamine transport via ABC system (n-C14:1, periplasm), encoded by WP_011904753.1 or WP_012014286.1.
- ATP [cytosol] + H2O [cytosol] + Phosphatidylethanolamine (dihexadecanoyl, n-C16:0) [cytosol] → ADP [cytosol] + H+ [cytosol] + Phosphate [cytosol] + Phosphatidylethanolamine (dihexadecanoyl, n-C16:0) [periplasm]. Phosphatidylethanolamine transport via ABC system (n-C16:0, periplasm), encoded by WP_011904753.1 or WP_011906089.1 or WP_012014286.1.
- ATP [cytosol] + H2O [cytosol] + Phosphatidylethanolamine (dihexadec-9enoyl, n-C16:1) [cytosol] → ADP [cytosol] + H+ [cytosol] + Phosphate [cytosol] + Phosphatidylethanolamine (dihexadec-9enoyl, n-C16:1) [periplasm]. Phosphatidylethanolamine transport via ABC system (n-C16:1, periplasm), encoded by WP_011904753.1 or WP_011906089.1 or WP_012014286.1.
- ATP [cytosol] + H2O [cytosol] + Phosphatidylethanolamine (dioctadecanoyl, n-C18:0) [cytosol] → ADP [cytosol] + H+ [cytosol] + Phosphate [cytosol] + Phosphatidylethanolamine (dioctadecanoyl, n-C18:0) [periplasm]. Phosphatidylethanolamine transport via ABC system (n-C18:0, periplasm), encoded by WP_011904753.1 or WP_011906089.1 or WP_012014286.1.
- ATP [cytosol] + H2O [cytosol] + Phosphatidylethanolamine (dioctadec-11-enoyl, n-C18:1) [cytosol] → ADP [cytosol] + H+ [cytosol] + Phosphate [cytosol] + Phosphatidylethanolamine (dioctadec-11-enoyl, n-C18:1) [periplasm]. Phosphatidylethanolamine transport via ABC system (n-C18:1, periplasm), encoded by WP_011904753.1 or WP_011906089.1 or WP_012014286.1.
- ATP [cytosol] + H2O [cytosol] + Phosphatidylglycerol (didodecanoyl, n-C12:0) [cytosol] → ADP [cytosol] + H+ [cytosol] + Phosphate [cytosol] + Phosphatidylglycerol (didodecanoyl, n-C12:0) [periplasm]. Phosphatidylglycerol transport via ABC system (n-C12:0, periplasm), encoded by WP_011904753.1 or WP_012014286.1.
- ATP [cytosol] + H2O [cytosol] + Phosphatidylglycerol (ditetradecanoyl, n-C14:0) [cytosol] → ADP [cytosol] + H+ [cytosol] + Phosphate [cytosol] + Phosphatidylglycerol (ditetradecanoyl, n-C14:0) [periplasm]. Phosphatidylglycerol transport via ABC system (n-C14:0, periplasm), encoded by WP_011904753.1 or WP_012014286.1.
- ATP [cytosol] + H2O [cytosol] + Phosphatidylglycerol (ditetradec-7-enoyl, n-C14:1) [cytosol] → ADP [cytosol] + H+ [cytosol] + Phosphate [cytosol] + Phosphatidylglycerol (ditetradec-7-enoyl, n-C14:1) [periplasm]. Phosphatidylglycerol transport via ABC system (n-C14:1, periplasm), encoded by WP_011904753.1 or WP_012014286.1.
- ATP [cytosol] + H2O [cytosol] + Phosphatidylglycerol (dihexadecanoyl, n-C16:0) [cytosol] → ADP [cytosol] + H+ [cytosol] + Phosphate [cytosol] + Phosphatidylglycerol (dihexadecanoyl, n-C16:0) [periplasm]. Phosphatidylglycerol transport via ABC system (n-C16:0, periplasm), encoded by WP_011904753.1 or WP_012014286.1.
- ATP [cytosol] + H2O [cytosol] + Phosphatidylglycerol (dihexadec-9-enoyl, n-C16:1) [cytosol] → ADP [cytosol] + H+ [cytosol] + Phosphate [cytosol] + Phosphatidylglycerol (dihexadec-9-enoyl, n-C16:1) [periplasm]. Phosphatidylglycerol transport via ABC system (n-C16:1, periplasm), encoded by WP_011904753.1 or WP_012014286.1.
- ATP [cytosol] + H2O [cytosol] + Phosphatidylglycerol (dioctadecanoyl, n-C18:0) [cytosol] → ADP [cytosol] + H+ [cytosol] + Phosphate [cytosol] + Phosphatidylglycerol (dioctadecanoyl, n-C18:0) [periplasm]. Phosphatidylglycerol transport via ABC system (n-C18:0, periplasm), encoded by WP_011904753.1 or WP_012014286.1.
- ATP [cytosol] + H2O [cytosol] + Phosphatidylglycerol (dioctadec-11-enoyl, n-C18:1) [cytosol] → ADP [cytosol] + H+ [cytosol] + Phosphate [cytosol] + Phosphatidylglycerol (dioctadec-11-enoyl, n-C18:1) [periplasm]. Phosphatidylglycerol transport via ABC system (n-C18:1, periplasm), encoded by WP_011904753.1 or WP_012014286.1.
- ATP [cytosol] + H2O [cytosol] + Phosphatidylglycerophosphate (dihexadecanoyl, n-C16:0) [cytosol] → ADP [cytosol] + H+ [cytosol] + Phosphate [cytosol] + Phosphatidylglycerophosphate (dihexadecanoyl, n-C16:0) [periplasm]. Phosphatidylglycerophosphate transport via ABC system (n-C16:0, periplasm), encoded by WP_011904753.1 or WP_011906089.1 or WP_012014286.1.
- ATP [cytosol] + H2O [cytosol] + Protoheme [cytosol] → ADP [cytosol] + H+ [cytosol] + Phosphate [cytosol] + Protoheme [periplasm]. Protoheme transport via ABC system (periplasm) (EC 3.6.3.41), no gene assigned.
- H2O [cytosol] + Diphosphate [cytosol] → 2 Phosphate [cytosol] + H+ [periplasm]. Inorganic diphosphatase (one proton translocation) (periplasm) (EC 3.6.1.1), encoded by WP_012015228.1.
- H+ [periplasm] + Propionate (n-C3:0) [periplasm] → H+ [cytosol] + Propionate (n-C3:0) [cytosol]. H+/Propionate symporter (periplasm), encoded by WP_012015689.1.
- Sodium [periplasm] + Propionate (n-C3:0) [periplasm] → Sodium [cytosol] + Propionate (n-C3:0) [cytosol]. Na+/Propionate symporter (periplasm), encoded by WP_012015689.1.
- ATP [cytosol] + H2O [cytosol] + L-Prolinylglycine [periplasm] → ADP [cytosol] + H+ [cytosol] + Phosphate [cytosol] + L-Prolinylglycine [cytosol]. L-Prolinylglycine (Pro-Gly) transport via ABC system (periplasm), encoded by WP_011904137.1 and WP_011904138.1 and WP_011904140.1 and WP_011905566.1 and WP_012015025.1.
- ATP [cytosol] + H2O [cytosol] + Putrescine [periplasm] → ADP [cytosol] + H+ [cytosol] + Phosphate [cytosol] + Putrescine [cytosol]. Putrescine transport via ABC system (periplasm) (EC 3.6.3.31), encoded by WP_011905889.1.
- Sodium [periplasm] + Pyruvate [periplasm] → Sodium [cytosol] + Pyruvate [cytosol]. Pyruvate transport via sodium symport, encoded by WP_012015689.1.
- ATP [cytosol] + H2O [cytosol] + D-Ribose [periplasm] → ADP [cytosol] + H+ [cytosol] + Phosphate [cytosol] + D-Ribose [cytosol]. D-ribose transport via ABC system (periplasm) (EC 3.6.3.17), encoded by WP_011904719.1.
- ATP [cytosol] + H2O [cytosol] + Salmochelin-S4 [cytosol] → ADP [cytosol] + H+ [cytosol] + Phosphate [cytosol] + Salmochelin-S4 [periplasm]. Salmochelin S4 transport via ABC system periplasm, encoded by WP_012014992.1.
- D-tartrate [periplasm] ⇌ D-tartrate [cytosol]. D Tartrate facilitated transport periplasm, no gene assigned.
- H+ [periplasm] + Thymidine [periplasm] ⇌ H+ [cytosol] + Thymidine [cytosol]. Thymidine transport in via proton symport (periplasm), no gene assigned.
- Urea [periplasm] ⇌ Urea [cytosol]. Urea transport via facilitate diffusion (periplasm), encoded by WP_011904414.1.
- H+ [periplasm] + Uridine [periplasm] ⇌ H+ [cytosol] + Uridine [cytosol]. Uridine transport in via proton symport (periplasm), no gene assigned.
- ATP [cytosol] + H2O [cytosol] + L-Valine [periplasm] → ADP [cytosol] + H+ [cytosol] + Phosphate [cytosol] + L-Valine [cytosol]. L-valine transport via ABC system (periplasm), encoded by (WP_011904673.1 and WP_011905695.1 and WP_011905696.1 and WP_012014360.1 and WP_012014361.1) or (WP_011905695.1 and WP_011905696.1 and WP_012014359.1 and WP_012014360.1 and WP_012014361.1).
- H+ [periplasm] + L-Valine [periplasm] ⇌ H+ [cytosol] + L-Valine [cytosol]. L-valine reversible transport via proton symport (periplasm), no gene assigned.
- H+ [periplasm] + Arsenate [periplasm] ⇌ Arsenate [cytosol] + H+ [cytosol]. Arsenate reversible transport via symport (periplasm), encoded by WP_011904203.1.
- Arsenate [cytosol] + Sodium [periplasm] → Sodium [cytosol] + Arsenate [periplasm]. Arsenate transporter via sodium antiport (periplasm), no gene assigned.
- H+ [periplasm] + D Arabinose [periplasm] → H+ [cytosol] + D Arabinose [cytosol]. D-arabinose transport via proton symport (periplasm), encoded by WP_012013960.1.
- H+ [periplasm] + D Arabinose [cytosol] → H+ [cytosol] + D Arabinose [periplasm]. D-arabinose transport via proton antiport (periplasm), encoded by WP_012014470.1.
- ATP [cytosol] + Reduced glutathione [cytosol] + H2O [cytosol] → ADP [cytosol] + H+ [cytosol] + Phosphate [cytosol] + Reduced glutathione [periplasm]. Glutathione export via ABC system (cytoplasm to periplasm), no gene assigned.
- ATP [cytosol] + H2O [cytosol] + Reduced glutathione [periplasm] → ADP [cytosol] + Reduced glutathione [cytosol] + H+ [cytosol] + Phosphate [cytosol]. Reduced glutathione via ABC system (periplasm), encoded by WP_011905566.1 and WP_012013875.1 and WP_012013878.1 and WP_012015529.1.
- ATP [cytosol] + H2O [cytosol] + L-Threonine [periplasm] → ADP [cytosol] + H+ [cytosol] + Phosphate [cytosol] + L-Threonine [cytosol]. L-threonine transport via ABC system (periplasm), encoded by (WP_011904673.1 and WP_011905695.1 and WP_011905696.1 and WP_012014360.1 and WP_012014361.1) or (WP_011905695.1 and WP_011905696.1 and WP_012014359.1 and WP_012014360.1 and WP_012014361.1).
- L-Threonine [cytosol] + H+ [periplasm] → H+ [cytosol] + L-Threonine [periplasm]. L-threonine efflux transport via proton antiport (periplasm), encoded by WP_012013505.1.

Genes: WP_012013520.1, WP_011905893.1, WP_012015689.1, WP_011904137.1, WP_011904138.1, WP_011904140.1, WP_011905566.1, WP_012015025.1, WP_012013960.1, WP_011904203.1, WP_011905257.1, WP_011905114.1, WP_012014643.1, WP_012014644.1, WP_012014645.1, WP_012014470.1, WP_011904591.1, WP_012014992.1, WP_011904344.1, WP_012013943.1, WP_012014473.1, WP_012014474.1, WP_026275737.1, WP_028564234.1, WP_012015567.1, WP_011904414.1, WP_012013875.1, WP_012013878.1, WP_012015529.1, WP_011904673.1, WP_011905695.1, WP_011905696.1, WP_012014360.1, WP_012014361.1, WP_012014359.1, WP_012013692.1, WP_011904097.1, WP_011904753.1, WP_012014286.1, WP_011906089.1, WP_012015228.1, WP_011905889.1, WP_011904719.1, WP_012013505.1